Organism: Chania multitudinisentens RB-25. Proteins placed by automatic annotation (unreviewed entries).

Sub-pathway: 2,5-dioxopentanoate from D-glucarate
Step 1 of 2: glucarate dehydratase (EC 4.2.1.40). Genes: gudD (Z042_16585, W0LB16)
  D-glucarate = 5-dehydro-4-deoxy-D-glucarate + H2O [RHEA:14573]

Pathway: D-glucarate degradation (carbohydrate acid metabolism) in Chania multitudinisentens RB-25.
